External stimuli response > light
Lupinus albus, MapMan bin assignment (PLAZA 5.0)

Identifier: 26.1
Parent bin: External stimuli response
Child terms with annotated genes: External stimuli response > light > red/far red light (25); External stimuli response > light > UV-A/blue light (56); External stimuli response > light > UV-B light (5)

External stimuli response > light > red/far red light (25):
Lalb_Chr18g0055381, Lalb_Chr01g0019351, Lalb_Chr06g0167261, Lalb_Chr04g0249041, Lalb_Chr18g0047021, Lalb_Chr18g0058671, Lalb_Chr06g0163461, Lalb_Chr21g0309961, Lalb_Chr17g0347231, Lalb_Chr02g0147481, Lalb_Chr25g0289661, Lalb_Chr02g0147371, Lalb_Chr18g0046241, Lalb_Chr19g0125241, Lalb_Chr06g0167211, Lalb_Chr21g0314221, Lalb_Chr06g0165281, Lalb_Chr20g0120841, Lalb_Chr19g0132621, Lalb_Chr20g0115101, Lalb_Chr23g0269131, Lalb_Chr16g0390531, Lalb_Chr05g0224261, Lalb_Chr04g0254521, Lalb_Chr25g0286351

External stimuli response > light > UV-A/blue light (56):
- Lalb_Chr01g0002501
- Lalb_Chr01g0009771
- Lalb_Chr01g0017591
- Lalb_Chr01g0018161
- Lalb_Chr01g0022061
- Lalb_Chr02g0141571
- Lalb_Chr02g0154951
- Lalb_Chr03g0025621
- Lalb_Chr03g0041321
- Lalb_Chr04g0251661
- Lalb_Chr04g0253141
- Lalb_Chr04g0254651
- Lalb_Chr04g0255331
- Lalb_Chr04g0256331
- Lalb_Chr05g0217421
- Lalb_Chr05g0220401
- Lalb_Chr05g0222461
- Lalb_Chr05g0229041
- Lalb_Chr06g0161721
- Lalb_Chr07g0194441
- Lalb_Chr08g0237441
- Lalb_Chr08g0245171
- Lalb_Chr09g0326671
- Lalb_Chr09g0329321
- Lalb_Chr09g0330811
- Lalb_Chr10g0098231
- Lalb_Chr10g0099301
- Lalb_Chr10g0100081
- Lalb_Chr10g0102401
- Lalb_Chr11g0065411
- Lalb_Chr11g0069291
- Lalb_Chr11g0071511
- Lalb_Chr12g0202381
- Lalb_Chr13g0297041
- Lalb_Chr13g0298061
- Lalb_Chr14g0368001
- Lalb_Chr14g0371101
- Lalb_Chr14g0376051
- Lalb_Chr15g0083991
- Lalb_Chr16g0382651
- Lalb_Chr17g0340621
- Lalb_Chr17g0341611
- Lalb_Chr17g0345671
- Lalb_Chr19g0125971
- Lalb_Chr20g0110991
- Lalb_Chr20g0111741
- Lalb_Chr20g0116561
- Lalb_Chr21g0312011
- Lalb_Chr22g0353131
- Lalb_Chr22g0355841
- Lalb_Chr22g0358291
- Lalb_Chr23g0268901
- Lalb_Chr24g0394331
- Lalb_Chr24g0396431
- Lalb_Chr24g0399521
- Lalb_Chr25g0287551

External stimuli response > light > UV-B light (5):
- Lalb_Chr08g0238151
- Lalb_Chr11g0068661
- Lalb_Chr12g0203031
- Lalb_Chr18g0049281
- Lalb_Chr19g0125631
